A KEGG organism pathway
Organism: Spathaspora passalidarum (Eukaryotes > Fungi > Ascomycetes > Pichiomycetes)
Projected from a reference pathway through KEGG orthologs, so not all of it need apply to this organism.

## Genes
SPAPADRAFT_63552: hypothetical protein [K03217]
SPAPADRAFT_134434: hypothetical protein [K03106; EC 3.6.5.4]
SPAPADRAFT_62485: protein transport protein SEC61 subunit alpha [K10956]
SPAPADRAFT_58567: hypothetical protein [K10956]
SPAPADRAFT_59898: hypothetical protein [K09481]
SPAPADRAFT_141379: hypothetical protein [K07342]
SPAPADRAFT_58071: hypothetical protein [K12275]
SPAPADRAFT_65418: hypothetical protein [K09540]
SPAPADRAFT_60887: hypothetical protein [K09490; EC 5.6.1.10]
SPAPADRAFT_146876: hypothetical protein [K03104]
SPAPADRAFT_63284: hypothetical protein [K03108]
SPAPADRAFT_62397: hypothetical protein [K03107]
SPAPADRAFT_59886: hypothetical protein [K03105]
SPAPADRAFT_56999: hypothetical protein [K13431]
SPAPADRAFT_48995: hypothetical protein [K12272]
SPAPADRAFT_57901: pump-driving ATPase [K01551; EC 7.3.2.7, 7.3.-.-]
SPAPADRAFT_61181: hypothetical protein [K23387]
SPAPADRAFT_55318: hypothetical protein [K16365]
SPAPADRAFT_136875: coiled-coil membrane protein [K22384]
SPAPADRAFT_62893: hypothetical protein [K22386]
SPAPADRAFT_53226: hypothetical protein [K27164]
SPAPADRAFT_59151: hypothetical protein [K27165]
SPAPADRAFT_51908: hypothetical protein [K12947; EC 3.4.-.-]
SPAPADRAFT_61529: putative signal peptidase-complex component [K12948; EC 3.4.-.-]
SPAPADRAFT_59959: hypothetical protein [K13280; EC 3.4.21.89]
SPAPADRAFT_131103: mitochondrial inner membrane protease subunit 1 [K09647; EC 3.4.21.-]
SPAPADRAFT_139200: hypothetical protein [K09648; EC 3.4.21.-]

Name of this pathway: Protein export - Spathaspora passalidarum
KEGG pathway spaa03060
Class: Genetic Information Processing > Folding, sorting and degradation

The protein export is the active transport of proteins from the cytoplasm to the exterior of the cell, or to the periplasmic compartment in Gram-negative bacteria. The sec dependent pathway is the general protein export system that transports newly synthesized proteins into or across the cell membrane. The translocation channel is formed from a conserved trimeric membrane protein complex, called the Sec61/SecY complex. The twin-arginine translocation (Tat) pathway is another protein transport system that transports folded proteins in bacteria, archaea, and chloroplasts. Many Tat systems comprise three functionally different membrane proteins, TatA, TatB, and TatC, but TatA and TatE seem to have overlapping functions, with TatA having by far the more important role.
